Organism: Pisum sativum
Source: MapMan bin assignment (PLAZA 5.0)

Genes assigned to this bin (1):
- Psat6g165000

MapMan bin: Protein biosynthesis > ribosome biogenesis > large ribosomal subunit (LSU) > LSU processome > pre-60S ribosomal subunit nuclear assembly > assembly factor (NOP16)
Identifier: 17.1.2.2.1.6
Parent bin: Protein biosynthesis > ribosome biogenesis > large ribosomal subunit (LSU) > LSU processome > pre-60S ribosomal subunit nuclear assembly
